Pathway: Citrate cycle (TCA cycle) - Bacteroides faecium
KEGG pathway bfc00020
Organism: Bacteroides faecium (Prokaryotes > Bacteria > Bacteroidota > Bacteroides)
Genes are placed on KEGG's reference pathway by orthology. The organism may not use every step.
Class: Metabolism > Carbohydrate metabolism

## Citrate cycle (TCA cycle, Krebs cycle) (module M00009, complete in this genome)
(1) Acetyl-CoA + Oxaloacetate <=> Citrate. Citrate + CoA <=> Acetyl-CoA + H2O + Oxaloacetate (R00351, EC 2.3.3.1). Catalysed by citrate synthase: BacF7301_25360.
(2) Citrate <=> Isocitrate. Citrate <=> cis-Aconitate + H2O (R01325, EC 4.2.1.3). Catalysed by aconitate hydratase: BacF7301_25370. Then: Isocitrate <=> cis-Aconitate + H2O (R01900, EC 4.2.1.3). Catalysed by aconitate hydratase: BacF7301_25370. Alternatively: Citrate <=> Isocitrate (R01324, EC 4.2.1.3). Catalysed by aconitate hydratase: BacF7301_25370.
(3) Isocitrate => 2-Oxoglutarate. Isocitrate + NADP+ <=> Oxalosuccinate + NADPH + H+ (R01899, EC 1.1.1.42). Catalysed by isocitrate dehydrogenase: icd (BacF7301_25365). Then: Oxalosuccinate <=> 2-Oxoglutarate + CO2 (R00268, EC 1.1.1.42). Catalysed by isocitrate dehydrogenase: icd. Alternatively: Isocitrate + NADP+ <=> 2-Oxoglutarate + CO2 + NADPH + H+ (R00267, EC 1.1.1.42). Catalysed by isocitrate dehydrogenase: icd.
(4) 2-Oxoglutarate + Enzyme N6-(lipoyl)lysine => [Dihydrolipoyllysine-residue succinyltransferase] S-succinyldihydrolipoyllysine. Reaction R00621 then R03316 or R01700. No gene is listed for this step.
(5) [Dihydrolipoyllysine-residue succinyltransferase] S-succinyldihydrolipoyllysine <=> Succinyl-CoA + Enzyme N6-(dihydrolipoyl)lysine. Succinyl-CoA + Enzyme N6-(dihydrolipoyl)lysine <=> CoA + [Dihydrolipoyllysine-residue succinyltransferase] S-succinyldihydrolipoyllysine (R02570, EC 2.3.1.61). Catalysed by 2-oxoglutarate dehydrogenase E2 component (dihydrolipoamide succinyltransferase): BacF7301_15240.
(6) Enzyme N6-(dihydrolipoyl)lysine <=> Enzyme N6-(lipoyl)lysine. Enzyme N6-(dihydrolipoyl)lysine + NAD+ <=> Enzyme N6-(lipoyl)lysine + NADH + H+ (R07618, EC 1.8.1.4). Catalysed by dihydrolipoyl dehydrogenase: lpdA (BacF7301_05025), lpdA (BacF7301_15230).
- Alternative to steps 4-5: 2-Oxoglutarate <=> Succinyl-CoA. 2 Reduced ferredoxin + Succinyl-CoA + CO2 + 2 H+ <=> 2 Oxidized ferredoxin + 2-Oxoglutarate + CoA (R01197, EC 1.2.7.11, 1.2.7.3). Catalysed by 2-oxoglutarate/2-oxoacid ferredoxin oxidoreductase subunit alpha: BacF7301_03170, BacF7301_15380; 2-oxoglutarate/2-oxoacid ferredoxin oxidoreductase subunit beta: BacF7301_03175, BacF7301_15370; 2-oxoglutarate ferredoxin oxidoreductase subunit delta: BacF7301_15385; 2-oxoglutarate ferredoxin oxidoreductase subunit gamma: BacF7301_15365.
(7) Succinyl-CoA <=> Succinate. ATP + Succinate + CoA <=> ADP + Orthophosphate + Succinyl-CoA (R00405, EC 6.2.1.5). Catalysed by succinyl-CoA synthetase alpha subunit: sucD (BacF7301_18645); succinyl-CoA synthetase beta subunit: sucC (BacF7301_18640).
(8) Succinate <=> Fumarate. Quinone + Succinate <=> Hydroquinone + Fumarate (R02164, EC 1.3.5.1). Catalysed by succinate dehydrogenase flavoprotein subunit: BacF7301_04050; succinate dehydrogenase iron-sulfur subunit: BacF7301_04055; succinate dehydrogenase cytochrome b subunit: BacF7301_04045.
(9) Fumarate <=> (S)-Malate. (S)-Malate <=> Fumarate + H2O (R01082, EC 4.2.1.2). Catalysed by fumarate hydratase, class I: BacF7301_00565.
(10) (S)-Malate <=> Oxaloacetate. (S)-Malate + NAD+ <=> Oxaloacetate + NADH + H+ (R00342, EC 1.1.1.37). Catalysed by malate dehydrogenase: BacF7301_01510, mdh (BacF7301_08850).

## Further reactions
- Pyruvate <=> Acetyl-CoA. 2 Reduced ferredoxin + Acetyl-CoA + CO2 + 2 H+ <=> 2 Oxidized ferredoxin + Pyruvate + CoA (R01196, EC 1.2.7.1, 1.2.7.11). Catalysed by 2-oxoglutarate/2-oxoacid ferredoxin oxidoreductase subunit alpha: BacF7301_03170, BacF7301_15380; 2-oxoglutarate/2-oxoacid ferredoxin oxidoreductase subunit beta: BacF7301_03175, BacF7301_15370; pyruvate-ferredoxin/flavodoxin oxidoreductase: nifJ (BacF7301_23620).
- Oxaloacetate => Phosphoenolpyruvate. ATP + Oxaloacetate <=> ADP + Phosphoenolpyruvate + CO2 (R00341, EC 4.1.1.49). Catalysed by phosphoenolpyruvate carboxykinase (ATP): pckA (BacF7301_02630).
- Pyruvate => Oxaloacetate. ATP + Pyruvate + HCO3- <=> ADP + Orthophosphate + Oxaloacetate (R00344, EC 6.4.1.1). Catalysed by pyruvate carboxylase subunit B: BacF7301_04060, BacF7301_23505.

## Modules complete in this genome
- Citrate cycle, first carbon oxidation, oxaloacetate => 2-oxoglutarate (M00010)
- Citrate cycle, second carbon oxidation, 2-oxoglutarate => oxaloacetate (M00011)
- Gluconeogenesis, oxaloacetate => fructose-6P (M00003)
- Citrate cycle (TCA cycle, Krebs cycle) (M00009)
- Pyruvate oxidation, pyruvate => acetyl-CoA (M00307)
